Type II secretion/Type IV pili in Candidatus Bandiella numerosa

Genome GCF_029981845.1 (Alphaproteobacteria); 1 of 27 orthologous groups present.

- PilF, Type IV pilus assembly pilotin PilF, contains TPR repeats (COG3063): N3Z17_RS04950 (WP_282471621.1, 374 aa)
Not found in this genome: EpsS (COG6003), FimT (COG4970), GspC (COG3031), GspD (COG1450), GspE (COG2804), GspF (COG1459), GspL (COG4972), GspM (COG3166), GspN (COG6001), GspO (COG1989), GspO (COG2165), GspS (COG6002), ComE (COG4796), PulJ (COG4795), PilO (COG3167), FimV (COG3170), PilA (COG4969), PilE (COG4968), PilJ (COG6004), PilT (COG2805), PilV (COG4967), PilW (COG4966), PilX (COG4726), PilY1 (COG3419), PilX2 (COG6006), PilY2 (COG6005)
